AGORA2 Bacillus clausii KSM K16: Galactose metabolism
Organism: Bacillus clausii KSM K16
12 reactions and 22 genes.

reaction | equation | compartment | EC | gene rule | PMID
6PGALSZ2i: 6-phospho-beta-galactosidase | Water + Lactose 6-phosphate <=> 6-Phospho-D-galactose + beta D-glucose | cytosol | 3.2.1.85 | g.2880.peg.3075 | -
GAL6PI: galactose-6-phosphate isomerase | 6-Phospho-D-galactose <=> D-Tagatose 6-phosphate | cytosol | 5.3.1.26 | g.2880.peg.3223 | -
GLTPD: Galactitol-1-phosphate dehydrogenase | Galactitol 1-phosphate + Nicotinamide adenine dinucleotide <=> proton + Nicotinamide adenine dinucleotide - reduced + D-Tagatose 6-phosphate | cytosol | 1.1.1.251 | (g.2880.peg.3454 or g.2880.peg.2828 or g.2880.peg.2836 or g.2880.peg.3797) or (g.2880.peg.3454 or g.2880.peg.2828 or g.2880.peg.2836 or g.2880.peg.3797) | -
DDPGALA: 2-dehydro-3-deoxy-6-phosphogalactonate aldolase | 2-Dehydro-3-deoxy-D-galactonate 6-phosphate <=> Glyceraldehyde 3-phosphate + Pyruvate | cytosol | 4.1.2.21 | g.2880.peg.70 | -
TGBPA: Tagatose-bisphosphate aldolase | D-Tagatose 1,6-biphosphate <=> Dihydroxyacetone phosphate + Glyceraldehyde 3-phosphate | cytosol | 4.1.2.40 | g.2880.peg.2464 or g.2880.peg.3893 or g.2880.peg.4329 | -
GALCTND: galactonate dehydratase | D-Galactonate => 2-Dehydro-3-deoxy-D-galactonate + Water | cytosol | 4.2.1.6 | g.2880.peg.3421 or g.2880.peg.3421 | -
LACZ: b-galactosidase | Water + Lactose => D-Galactose + D-glucose | cytosol | 3.2.1.23 | (g.2880.peg.3218 or g.2880.peg.333 or g.2880.peg.3352) or (g.2880.peg.333 or g.2880.peg.3218 or g.2880.peg.3352) | -
GALK: Galactokinase | ATP + D-Galactose => ADP + D-galactopyranose 1-phosphate + proton | cytosol | 2.7.1.6 | g.2880.peg.2008 | -
GALT: Galactose-1-Phosphate Uridylyltransferase | D-galactopyranose 1-phosphate + proton + UTP <=> Diphosphate + UDP-D-galactose(2-) | cytosol | 2.7.7.10, 2.7.7.64 | g.2880.peg.2866 | -
UDPG4E: UDPglucose 4-Epimerase | UDPglucose <=> UDP-D-galactose(2-) | cytosol | 5.1.3.2 | g.2880.peg.1641 or g.2880.peg.3881 or g.2880.peg.316 or g.2880.peg.3193 | -
UGLT: UDPglucose-Hexose-1-Phosphate Uridylyltransferase | D-galactopyranose 1-phosphate + UDPglucose <=> D-Glucose 1-phosphate + UDP-D-galactose(2-) | cytosol | 2.7.7.12 | - | -
GALU: UTP-Glucose-1-Phosphate Uridylyltransferase | D-Glucose 1-phosphate + proton + UTP <=> Diphosphate + UDPglucose | cytosol | 2.7.7.9 | g.2880.peg.3894 or g.2880.peg.2784 | -